Measles - Camelus bactrianus (Bactrian camel)
KEGG pathway cbai05162
Organism: Camelus bactrianus (Bactrian camel) (Eukaryotes > Animals > Mammals > Artiodactyla)
Genes are placed on KEGG's reference pathway by orthology. The organism may not use every step.
Class: Human Diseases > Infectious disease: viral

Measles virus (MV) is highly contagious virus that leads infant death worldwide. Humans are the unique natural reservoir for this virus. MV infection is characterized by virus-induced immune suppression that can lead to increased susceptibility to secondary bacterial and viral infections. The P, V and C proteins act as virulence factors to suppress innate immune response in host by inhibiting signaling for both type I IFN induction and JAK/STAT-mediated interferon-stimulated gene (ISG) induction. Moreover,  H protein expressed on viral particles and binding to SLAM or CD46,  as well as N protein liberated from infected cells and interacting with Fc-gamma R, causes an inhibition of IL-12 synthesis in dendritic cells. IL-12 is a key cytokine inducing cellular immune responses to protect host from the harm caused by pathogenic infections.

Interactions and regulation (reference wiring, genes placed by orthology)
- Key: -> activation, -| inhibition, => induced expression, =| repressed expression, --- binding, -+- dissociation, ..> indirect effect, -/- lost interaction, ... state change.
- CD46/105078621 [CD46]/105078622 [CD46] --- MSN
- RIGI -> MAVS
- MAVS -> TRAF3; CHUK/IKBKB/IKBKG
- TRAF3 -> the complex of IKBKE + TBK1
- the complex of IKBKE + TBK1 -> IRF3 (phosphorylation)
- IRF3 => 105061875 [IFNA] group (105061875 [IFNA], 105061876 [IFNA], 105061880 [IFNA], 105061913 [IFNA], 105082393 [IFNA]); IFNB1
- CHUK/IKBKB/IKBKG -> NFKBIB/NFKBIA
- IFIH1 -> MAVS
- NFKB1/RELA => 105061875 [IFNA] group; IFNB1
- TLR2/TLR4 -> MYD88
- MYD88 -> IRAK1/IRAK4
- IRAK1/IRAK4 -> TRAF6
- TRAF6 -> the complex of MAP3K7 + TAB2
- the complex of MAP3K7 + TAB2 -> CHUK/IKBKB/IKBKG (phosphorylation)
- the complex of MAP3K7 + TAB2 -> MAPK9/MAPK8/MAPK10 (indirect effect)
- MAPK9/MAPK8/MAPK10 -> JUN/FOS
- JUN/FOS => IL1A/IL1B; IL6; IL12A/IL12B
- TLR7/TLR9 -> MYD88
- IRAK1/IRAK4 -> IRF7
- IRF7 => 105061875 [IFNA] group; IFNB1
- IFNB1 group (IFNB1, 105061875 [IFNA], 105061876 [IFNA], 105061880 [IFNA], 105061913 [IFNA], 105082393 [IFNA]) -> IFNAR1/IFNAR2
- IFNAR1/IFNAR2 --- JAK1/TYK2
- JAK1/TYK2 -> STAT1/STAT2 (phosphorylation)
- STAT1/STAT2 --- IRF9
- IRF9 => OAS1/105082455 [OAS]; ADAR; MX1/MX2; EIF2AK2
- RACK1 --- IFNAR1/IFNAR2; STAT1/STAT2
- TNFAIP3 -| TRAF6
- NFKB1/RELA => IL1A/IL1B; IL6; IL12A/IL12B
- EIF2AK2 phosphorylates EIF2S1
- FASLG -> FAS
- FAS -> FADD
- FADD -> CASP8
- CASP8 -> CASP3; BID
- BID -> BAX; BAK1
- RCHY1 -| TP53 (ubiquitination)
- TP73 => BBC3
- TRADD -> FADD
- BAD -| BCL2; BCL2L1
- BCL2 -| BAX; BAK1
- CYCS/105065989 [CYC] -> CASP9
- CASP9 -> CASP3
- APAF1 -> CASP9
- CDKN1B -| the complex of CCND1 group (CCND1, CCND2, CCND3, CCNE1, CCNE2) + CDK4/CDK6/CDK2
- IL2 -> IL2RA/IL2RB/IL2RG
- IL2RA/IL2RB/IL2RG --- JAK1/JAK3
- JAK1/JAK3 -> STAT3/STAT5A/STAT5B (phosphorylation)
- CD28 -> PIK3R1 group (PIK3R1, PIK3R3, PIK3R2, PIK3CA, PIK3CB, PIK3CD) (indirect effect)
- PIK3R1 group -> Phosphatidylinositol-3,4,5-trisphosphate
- Phosphatidylinositol-3,4,5-trisphosphate -> AKT2/AKT1/AKT3
- AKT2/AKT1/AKT3 -| GSK3B (phosphorylation)
- CBLB -| PIK3R1 group (ubiquitination)
- SLAMF1 -| IL12A/IL12B (repression)
- FCGR2B -| IL12A/IL12B (repression)

Genes
- PIK3CA (105063312): LOW QUALITY PROTEIN: phosphatidylinositol 4,5-bisphosphate 3-kinase catalytic subunit alpha isoform [K00922; EC 2.7.1.153]
- PIK3CB (105066839): LOW QUALITY PROTEIN: phosphatidylinositol 4,5-bisphosphate 3-kinase catalytic subunit beta isoform [K00922; EC 2.7.1.153]
- PIK3CD (105071167): LOW QUALITY PROTEIN: phosphatidylinositol 4,5-bisphosphate 3-kinase catalytic subunit delta isoform [K00922; EC 2.7.1.153]
- APAF1 (105075026): apoptotic protease-activating factor 1 [K02084]
- CDK4 (105062140): cyclin-dependent kinase 4 [K02089; EC 2.7.11.22]
- CDK6 (105083000): cyclin-dependent kinase 6 [K02091; EC 2.7.11.22]
- BAD (105070634): bcl2-associated agonist of cell death isoform X1 [K02158]
- BAX (105062612): apoptosis regulator BAX isoform X1 [K02159]
- BCL2 (105073903): LOW QUALITY PROTEIN: apoptosis regulator Bcl-2 [K02161]
- CASP3 (105067685): caspase-3 [K02187; EC 3.4.22.56]
- CDK2 (105075910): cyclin-dependent kinase 2 isoform X1 [K02206; EC 2.7.11.22]
- FADD (105070436): FAS-associated death domain protein [K02373]
- NFKB1 (105067913): nuclear factor NF-kappa-B p105 subunit isoform X1 [K02580]
- NFKBIB (105062826): NF-kappa-B inhibitor beta [K02581]
- PIK3R1 (105064416): phosphatidylinositol 3-kinase regulatory subunit alpha [K02649]
- PIK3R3 (105065663): phosphatidylinositol 3-kinase regulatory subunit gamma [K02649]
- PIK3R2 (105082679): phosphatidylinositol 3-kinase regulatory subunit beta [K02649]
- GSK3B (105081598): glycogen synthase kinase-3 beta isoform X1 [K03083; EC 2.7.11.26]
- CSNK2A1 (105073602): casein kinase II subunit alpha [K03097; EC 2.7.11.1]
- CSNK2A2 (105078670): casein kinase II subunit alpha' [K03097; EC 2.7.11.1]
- CSNK2B (105074066): casein kinase II subunit beta isoform X1 [K03115]
- TRADD (105074812): tumor necrosis factor receptor type 1-associated DEATH domain protein [K03171]
- TRAF3 (105079948): TNF receptor-associated factor 3 isoform X1 [K03174]
- TRAF6 (105076500): TNF receptor-associated factor 6 [K03175; EC 2.3.2.27]
- EIF2S1 (105074689): eukaryotic translation initiation factor 2 subunit 1 [K03237]
- EIF3H (105082887): translation initiation factor 3 subunit H [K03247]
- HSPA6 (105068023): heat shock 70 kDa protein 6 [K03283]
- HSPA1A (105074047): heat shock 70 kDa protein 1B-like [K03283]
- HSPA1B (105074048): LOW QUALITY PROTEIN: heat shock 70 kDa protein 1A/1B [K03283]
- HSPA1L (105074049): heat shock 70 kDa protein 1-like [K03283]
- HSPA8 (105078638): LOW QUALITY PROTEIN: heat shock cognate 71 kDa protein [K03283]
- CD46 (105075450): membrane cofactor protein [K04007]
- 105078621: membrane cofactor protein-like [K04007]
- 105078622: membrane cofactor protein-like [K04007]
- FOS (105075289): proto-oncogene c-Fos [K04379]
- IL1A (105072138): interleukin-1 alpha [K04383]
- FASLG (105070302): tumor necrosis factor ligand superfamily member 6 isoform X1 [K04389]
- FAS (105081852): tumor necrosis factor receptor superfamily member 6 isoform X1 [K04390]
- CASP8 (105082299): caspase-8 isoform X1 [K04398; EC 3.4.22.61]
- CASP9 (105070945): caspase-9 [K04399; EC 3.4.22.62]
- TAB2 (105077308): TGF-beta-activated kinase 1 and MAP3K7-binding protein 2 [K04404]
- MAP3K7 (105064109): mitogen-activated protein kinase kinase kinase 7 isoform X1 [K04427; EC 2.7.11.25]
- MAPK9 (105062001): mitogen-activated protein kinase 9 isoform X1 [K04440; EC 2.7.11.24]
- MAPK8 (105075609): mitogen-activated protein kinase 8 isoform X1 [K04440; EC 2.7.11.24]
- MAPK10 (105077723): mitogen-activated protein kinase 10 isoform X1 [K04440; EC 2.7.11.24]
- JUN (105071674): transcription factor AP-1 [K04448]
- TP53 (105077515): cellular tumor antigen p53 [K04451]
- AKT2 (105062855): RAC-beta serine/threonine-protein kinase [K04456; EC 2.7.11.1]
- AKT1 (105079975): RAC-alpha serine/threonine-protein kinase [K04456; EC 2.7.11.1]
- AKT3 (105083596): RAC-gamma serine/threonine-protein kinase [K04456; EC 2.7.11.1]
- CHUK (105081887): inhibitor of nuclear factor kappa-B kinase subunit alpha [K04467; EC 2.7.11.10]
- CCND1 (105070367): G1/S-specific cyclin-D1 [K04503]
- IL1B (105072137): interleukin-1 beta [K04519]
- BCL2L1 (105073585): bcl-2-like protein 1 [K04570]
- STAT3 (105080116): signal transducer and activator of transcription 3 [K04692]
- IRF9 (105068803): interferon regulatory factor 9 isoform X1 [K04693]
- BID (105076073): BH3-interacting domain death agonist isoform X1 [K04726]
- MYD88 (105061728): myeloid differentiation primary response protein MyD88 isoform X1 [K04729]
- IRAK1 (105076069): interleukin-1 receptor-associated kinase 1 [K04730; EC 2.7.11.1]
- IRAK4 (105081383): interleukin-1 receptor-associated kinase 4 isoform X1 [K04733; EC 2.7.11.1]
- NFKBIA (105079152): NF-kappa-B inhibitor alpha [K04734]
- RELA (105070689): transcription factor p65 [K04735]
- IL2RA (105074697): interleukin-2 receptor subunit alpha [K05068]
- IL2RB (105073156): interleukin-2 receptor subunit beta [K05069]
- IL2RG (105083690): cytokine receptor common subunit gamma [K05070]
- IFNAR1 (105070234): interferon alpha/beta receptor 1 [K05130]
- IFNAR2 (105070236): interferon alpha/beta receptor 2 [K05131]
- TLR7 (105077753): toll-like receptor 7 [K05404]
- IL6 (105079801): interleukin-6 [K05405]
- IL12A (105066646): interleukin-12 subunit alpha [K05406]
- TBK1 (105081359): serine/threonine-protein kinase TBK1 isoform X1 [K05410; EC 2.7.11.10]
- IRF3 (105062642): interferon regulatory factor 3 [K05411]
- 105061875: interferon alpha [K05414]
- 105061876: interferon alpha [K05414]
- 105061880: interferon alpha [K05414]
- 105061913: interferon alpha [K05414]
- 105082393: interferon alpha [K05414]
- IFNB1 (105061881): interferon beta [K05415]
- IL12B (105065241): interleukin-12 subunit beta [K05425]
- IL2 (105067115): interleukin-2 [K05429]
- MSN (105083720): moesin [K05763]
- CD3D (105067818): T-cell surface glycoprotein CD3 delta chain [K06450]
- CD3E (105067821): T-cell surface glycoprotein CD3 epsilon chain [K06451]
- CD3G (105067817): T-cell surface glycoprotein CD3 gamma chain isoform X1 [K06452]
- CD28 (105082279): T-cell-specific surface glycoprotein CD28 [K06470]
- SLAMF1 (105069526): signaling lymphocytic activation molecule [K06536]
- CD209 (105078283): CD209 antigen-like protein E [K06563]
- CDKN1B (105062235): cyclin-dependent kinase inhibitor 1B [K06624]
- CCNE1 (105064984): G1/S-specific cyclin-E1 [K06626]
- CCNE2 (105079607): G1/S-specific cyclin-E2 [K06626]
- IKBKB (105071245): inhibitor of nuclear factor kappa-B kinase subunit beta [K07209; EC 2.7.11.10]
- IKBKG (105076053): NF-kappa-B essential modulator [K07210]
- IKBKG (105076396): inhibitor of nuclear factor kappa-B kinase subunit gamma [K07210]
- IKBKE (105075432): inhibitor of nuclear factor kappa-B kinase subunit epsilon [K07211; EC 2.7.11.10]
- RAB9A (105077760): ras-related protein Rab-9A [K07899]
- RAB9B (105079095): ras-related protein Rab-9B [K07900]
- 105065989: cytochrome c [K08738]
- CYCS (105079817): cytochrome c [K08738]
- IRF7 (105069905): interferon regulatory factor 7 [K09447]
- BBC3 (105062733): bcl-2-binding component 3 [K10132]
- RCHY1 (105080372): RING finger and CHY zinc finger domain-containing protein 1 [K10144; EC 2.3.2.27]
- TP73 (105071032): tumor protein p73 [K10148]
- CCND2 (105076506): G1/S-specific cyclin-D2 [K10151]
- CCND3 (105083774): G1/S-specific cyclin-D3 [K10152]
- TLR2 (105079727): toll-like receptor 2 isoform X1 [K10159]
- TLR4 (105070721): LOW QUALITY PROTEIN: toll-like receptor 4 [K10160]
- TLR9 (105080186): toll-like receptor 9 [K10161]
- JAK1 (105064618): tyrosine-protein kinase JAK1 isoform X1 [K11217; EC 2.7.10.2]
- JAK3 (105082560): tyrosine-protein kinase JAK3 [K11218; EC 2.7.10.2]
- TYK2 (105068381): non-receptor tyrosine-protein kinase TYK2 [K11219; EC 2.7.10.2]
- STAT1 (105063982): signal transducer and activator of transcription 1-alpha/beta isoform X1 [K11220]
- STAT2 (105075886): signal transducer and activator of transcription 2 [K11221]
- STAT5A (105080117): signal transducer and activator of transcription 5A [K11223]
- STAT5B (105080118): signal transducer and activator of transcription 5B isoform X1 [K11224]
- TNFAIP3 (105077436): tumor necrosis factor alpha-induced protein 3 [K11859; EC 3.4.19.12]
- FCGR2B (105068021): low affinity immunoglobulin gamma Fc region receptor II-b isoform X1 [K12560]
- RIGI (105078736): probable ATP-dependent RNA helicase DDX58 [K12646; EC 5.6.2.6]
- IFIH1 (105081951): interferon-induced helicase C domain-containing protein 1 [K12647; EC 5.6.2.6]
- MAVS (105083024): mitochondrial antiviral-signaling protein [K12648]
- ADAR (105068180): double-stranded RNA-specific adenosine deaminase isoform X1 [K12968; EC 3.5.4.37]
- BAK1 (105064215): bcl-2 homologous antagonist/killer isoform X1 [K14021]
- OAS1 (105080586): 2'-5'-oligoadenylate synthase 1 [K14216; EC 2.7.7.84]
- 105082455: 2'-5'-oligoadenylate synthase 1-like [K14216; EC 2.7.7.84]
- RACK1 (105065220): guanine nucleotide-binding protein subunit beta-2-like 1 protein [K14753]
- MX1 (105071645): interferon-induced GTP-binding protein Mx [K14754]
- MX2 (105071646): interferon-induced GTP-binding protein Mx [K14754]
- EIF2AK2 (105078966): interferon-induced, double-stranded RNA-activated protein kinase isoform X1 [K16195; EC 2.7.11.1]
- CBLB (105080142): E3 ubiquitin-protein ligase CBL-B isoform X1 [K22517; EC 2.3.2.27]
